Organism: Aedoeadaptatus nemausensis. Proteins placed by automatic annotation (unreviewed entries).

Sub-pathway: carbamoyl phosphate from bicarbonate
Step 1 of 1: carbamoyl-phosphate synthase (glutamine-hydrolyzing) (EC 6.3.5.5); carbamoyl-phosphate synthase (ammonia) (EC 6.3.4.16). Genes: carB (PEPNEM18_01161, A0A6V6Y4G1)
  hydrogencarbonate + L-glutamine + 2 ATP + H2O = carbamoyl phosphate + L-glutamate + 2 ADP + phosphate + 2 H(+) [RHEA:18633]
  hydrogencarbonate + NH4(+) + 2 ATP = carbamoyl phosphate + 2 ADP + phosphate + 2 H(+) [RHEA:18029]

Pathway: L-arginine biosynthesis (amino-acid biosynthesis) in Aedoeadaptatus nemausensis.
